A pathway in Sus scrofa.

Steps of the pathway (the order is not curated; it follows the arrows of the diagram):
1. JAK -> STAT
2. STAT -> STAT1
3. STAT -> STAT3
4. STAT -> STAT6
5. STAT1 <-> PARP14 (dashed line)
6. STAT1 -> 2xSTAT1 complex
7. 2xSTAT1 complex -> 2xSTAT1 complex
8. STAT3 -> 2xSTAT3 complex
9. 2xSTAT3 complex -> 2xSTAT3 complex
10. STAT6 -> 2xSTAT6 complex
11. 2xSTAT6 complex -> 2xSTAT6 complex
12. PARP11 -> RBX1:SKP1:CUL1:BTRC complex
13. RBX1:SKP1:CUL1:BTRC complex -> STAT
14. Hemagglutinin:PARP1 complex -> RBX1:SKP1:CUL1:BTRC complex
15. PARP14 -> STAT6
16. PARP14 [nucleus] -> 2xSTAT3 complex
17. DTX3L:PARP9 complex -> 2xSTAT1 complex
18. PARP1 [nucleus] -> 2xSTAT6 complex
19. PARP14 [nucleus] -> (HDAC2, HDAC3)
20. (HDAC2, HDAC3) -> 2xSTAT6 complex
21. PARP1 [nucleus] -> 2xSTAT3 complex

Gene products (14): STAT1, STAT3, STAT6, HDAC2, DTX3L, HDAC3, RBX1, SKP1, CUL1, BTRC, PARP14, PARP1, PARP11, PARP9

Pathway name: JAK/STAT signaling and ARTD family members
Sus scrofa pathway, WikiPathways WP5528
This pathway was inferred from Homo sapiens pathway WP5528.gpml (WP5528_r140905) with a 91.0% conversion rate.
Classified as: diffuse large B-cell lymphoma; lung cancer; Jak-Stat signaling pathway; colon cancer; macrophage; ovarian cancer; splenocyte

Both PARP9 (ARTD9) and PARP14 are highly expressed and undergo increased ADP-ribosylation in IFNγ-stimulated THP-1 cells. Notably, PARP9 and PARP14 have opposing roles in macrophages, with PARP9 promoting anti-inflammatory effects and PARP14 enhancing proinflammatory responses, thus regulating macrophage activation. Additionally, the expression of PARP9 is controlled by the IFNγ-JAK2/STAT1-IRF1 signaling pathway, which is essential for the survival of cancer cells in diffuse large B-cell lymphoma (DLBCL) with an active host inflammatory response.

*Positive regulation*
In macrophages, the phosphorylation of STAT6 induced by IL-4 and the subsequent activation of anti-inflammatory genes depend on the activation of PARP14, which likely involves PARP14-mediated ADP-ribosylation of STAT6. The role of PARP14 in the ADP-ribosylation of STAT6 for gene activation presents a potential therapeutic target to mitigate the progression of allergic airway diseases.

PARP1 positively influences STAT6-dependent transcriptional activation. Reduced PARP1 levels lead to decreased STAT6 protein stability, resulting in lowered IL-5 expression in murine splenocytes. Moreover, excessive activation of PARP1, causing NAD+ depletion, is believed to contribute to the development of various cardiovascular diseases, such as atherosclerosis and cardiac hypertrophy.

In a phenylephrine-induced cardiac hypertrophy model, PARP1 and its enzymatic activity help retain phosphorylated STAT3 in the nucleus, extending its transcriptional activity independent of JAK2, which contributes to the hypertrophy phenotype.

PARP9, in association with its binding partner DTX3L, is involved in STAT1-mediated interferon signaling. The PARP9/DTX3L complex is a key factor regulating STAT1 transcriptional activity and enhances the host defense response following viral infection. In DLBCL, PARP9 stimulates the phosphorylation of both STAT1 isoforms, particularly promoting the nuclear accumulation of the transcriptionally repressive STAT1β isoform. PARP9, together with STAT1β, inhibits the expression of the tumor suppressor IRF1, while enhancing the expression of proto-oncogenes such as IRF2 and BCL6. In this context, PARP9 suppresses the anti-proliferative and pro-apoptotic IFNγ-STAT1-IRF1-p53 pathway, thereby promoting cell proliferation and survival in DLBCL.

*Negative regulation*

Viral infection triggers the expression of PARP11 (ARTD11), which mono-ADP-ribosylates the E3 ubiquitin ligase β-TrCP. This modification leads to the ubiquitination and degradation of IFNAR1, ultimately suppressing the IFN antiviral signaling pathway.

In response to influenza A viral infection, PARP1 transiently co-localizes with HA in the cytoplasm, mediating the degradation of IFNAR1 in an ADP-ribosylation-dependent manner.

In ovarian, lung, and colon cancer cell lines, PARP1 downregulates PD-L1 expression by ADP-ribosylating STAT3, which decreases its phosphorylation. This contrasts with the positive regulation of STAT3 described earlier, highlighting the context-dependent regulation of STAT3 by PARP1.

Linked pathways: NF-kB; JAK/STAT; Wnt/Beta-catenin; MAPK; AKT
Diagram labels: ARTD family members and signaling pathways; SCF-bTrCP
Notes on components:
- Hemagglutinin: "HA" originally
References:
- Boehi F et al. (2021) Interplay between ADP-ribosyltransferases and essential cell signaling pathways controls cellular responses. Cell Discov. PMID 34725336